Glycolipid desaturation

Organism: Corchorus olitorius
Source: Plant Reactome R-COL-1119300

Inferred computationally, by protein orthology, from the curated rice pathway; names of forms and residue numbers follow that pathway's proteins.

Parent pathway: Fatty acid and lipid metabolism

Steps, following the curated links (steps without a link are placed after those that make their inputs):

1. 18:1-16:1-MGDG->18:2-16:1-MGDG
Equation: 18:1-16:1-MGDG => 18:2-16:1-MGDG
Location: cytosol
Catalysed by: Omega-6-fatty acid desaturase, omega-6 fatty acid desaturase activity
Where:
  Omega-6-fatty acid desaturase = any of Homologues of fatty acid desaturase (LOC_OS07G23410.1), A0A1R3J7S5
  Homologues of fatty acid desaturase (LOC_OS07G23410.1) = any of A0A1R3GPF1, A0A1R3K8N6
Leads to: step 2

2. 18:2-16:1-MGDG->18:3-16:1-MGDG
Equation: 18:2-16:1-MGDG => 18:3-16:1-MGDG
Location: cytosol
Catalysed by: A0A1R3JS70, omega-3 fatty acid desaturase activity (EC 1.14.99)
Leads to: step 3

3. 18:3-16:1-MGDG->18:3-16:2-MGDG
Equation: 18:3-16:1-MGDG => 18:3-16:2-MGDG
Location: cytosol
Catalysed by: Omega-6-fatty acid desaturase, omega-6 fatty acid desaturase activity
Leads to: step 8

4. 18:2-16:1-MGDG->18:2-16:2-MGDG
Equation: 18:2-16:1-MGDG => 18:2-16:2-MGDG
Location: cytosol
Catalysed by: Omega-6-fatty acid desaturase, omega-6 fatty acid desaturase activity
Leads to: step 9

5. 18:1-16:1-MGDG->18:1-16:2-MGDG
Equation: 18:1-16:1-MGDG => 18:1-16:2-MGDG
Location: cytosol
Catalysed by: Omega-6-fatty acid desaturase, omega-6 fatty acid desaturase activity
Leads to: step 10, step 6

6. 18:1-16:2-MGDG->18:2-16:2-MGDG
Equation: 18:1-16:2-MGDG => 18:2-16:2-MGDG
Location: cytosol
Catalysed by: Omega-6-fatty acid desaturase, omega-6 fatty acid desaturase activity
Leads to: step 9, step 7

7. 18:2-16:2-MGDG->18:3-16:2-MGDG
Equation: 18:2-16:2-MGDG => 18:3-16:2-MGDG
Location: cytosol
Catalysed by: A0A1R3JS70, omega-3 fatty acid desaturase activity (EC 1.14.99)
Leads to: step 8

8. 18:3-16:2-MGDG->18:3-16:3-MGDG
Equation: 18:3-16:2-MGDG => 18:3-16:3-MGDG
Location: cytosol
Catalysed by: A0A1R3JS70, omega-3 fatty acid desaturase activity (EC 1.14.99)

9. 18:2-16:2-MGDG->18:2-16:3-MGDG
Equation: 18:2-16:2-MGDG => 18:2-16:3-MGDG
Location: cytosol
Catalysed by: A0A1R3JS70, omega-3 fatty acid desaturase activity (EC 1.14.99)
Leads to: step 12

10. 18:1-16:2-MGDG->18:1-16:3-MGDG
Equation: 18:1-16:2-MGDG => 18:1-16:3-MGDG
Location: cytosol
Catalysed by: A0A1R3JS70, omega-3 fatty acid desaturase activity (EC 1.14.99)
Leads to: step 11

11. 18:1-16:3-MGDG->18:2-16:3-MGDG
Equation: 18:1-16:3-MGDG => 18:2-16:3-MGDG
Location: cytosol
Catalysed by: Omega-6-fatty acid desaturase, omega-6 fatty acid desaturase activity
Leads to: step 12

12. 18:2-16:3-MGDG->18:3-16:3-MGDG
Equation: 18:2-16:3-MGDG => 18:3-16:3-MGDG
Location: cytosol
Catalysed by: A0A1R3JS70, omega-3 fatty acid desaturase activity (EC 1.14.99)

13. 18:1-16:0-MGDG->18:2-16:0-MGDG
Equation: 18:1-16:0-MGDG => 18:2-16:0-MGDG
Location: cytosol
Catalysed by: Omega-6-fatty acid desaturase, omega-6 fatty acid desaturase activity
Leads to: step 14

14. 18:2-16:0-MGDG->18:3-16:0-MGDG
Equation: 18:2-16:0-MGDG => 18:3-16:0-MGDG
Location: cytosol
Catalysed by: A0A1R3JS70, omega-3 fatty acid desaturase activity (EC 1.14.99)

15. 18:2-18:2-DGDG->18:3-18:2-DGDG
Equation: 18:2-18:2-DGDG => 18:3-18:2-DGDG
Location: cytosol
Catalysed by: A0A1R3JS70, omega-3 fatty acid desaturase activity (EC 1.14.99)
Leads to: step 16

16. 18:3-18:2-DGDG->18:3-18:3-DGDG
Equation: 18:3-18:2-DGDG => 18:3-18:3-DGDG
Location: cytosol
Catalysed by: A0A1R3JS70, omega-3 fatty acid desaturase activity (EC 1.14.99)

17. 18:2-18:2-DGDG->18:2-18:3-DGDG
Equation: 18:2-18:2-DGDG => 18:2-18:3-DGDG
Location: cytosol
Catalysed by: A0A1R3JS70, omega-3 fatty acid desaturase activity (EC 1.14.99)
Leads to: step 18

18. 18:2-18:3-DGDG->18:3-18:3-DGDG
Equation: 18:2-18:3-DGDG => 18:3-18:3-DGDG
Location: cytosol
Catalysed by: A0A1R3JS70, omega-3 fatty acid desaturase activity (EC 1.14.99)

19. 18:1-16:0-DGDG->18:2-16:0-DGDG
Equation: 18:1-16:0-DGDG => 18:2-16:0-DGDG
Location: cytosol
Catalysed by: Omega-6-fatty acid desaturase, omega-6 fatty acid desaturase activity
Leads to: step 20

20. 18:2-16:0-DGDG->18:3-16:0-DGDG
Equation: 18:2-16:0-DGDG => 18:3-16:0-DGDG
Location: cytosol
Catalysed by: A0A1R3JS70, omega-3 fatty acid desaturase activity (EC 1.14.99)

21. 18:2-18:2-MGDG->18:2-18:3-MGDG
Equation: 18:2-18:2-MGDG => 18:2-18:3-MGDG
Location: cytosol
Catalysed by: A0A1R3JS70, omega-3 fatty acid desaturase activity (EC 1.14.99)
Leads to: step 22

22. 18:2-18:3-MGDG->18:3-18:3-MGDG
Equation: 18:2-18:3-MGDG => 18:3-18:3-MGDG
Location: cytosol
Catalysed by: A0A1R3JS70, omega-3 fatty acid desaturase activity (EC 1.14.99)

23. 18:2-18:2-MGDG->18:3-18:2-MGDG
Equation: 18:2-18:2-MGDG => 18:3-18:2-MGDG
Location: cytosol
Catalysed by: A0A1R3JS70, omega-3 fatty acid desaturase activity (EC 1.14.99)
Leads to: step 24

24. 18:3-18:2-MGDG->18:3-18:3-MGDG
Equation: 18:3-18:2-MGDG => 18:3-18:3-MGDG
Location: cytosol
Catalysed by: A0A1R3JS70, omega-3 fatty acid desaturase activity (EC 1.14.99)

25. 16:0-18:2-DGDG->16:0-18:3-DGDG
Equation: 16:0-18:2-DGDG => 16:0-18:3-DGDG
Location: cytosol
Catalysed by: A0A1R3JS70, omega-3 fatty acid desaturase activity (EC 1.14.99)

Genes (4): A0A1R3GPF1, A0A1R3J7S5, A0A1R3JS70, A0A1R3K8N6